Hexose metabolism in Streptococcus rubneri

Class: Carbohydrate metabolism. Proteins placed by automatic annotation (unreviewed entries).

Member: aldose 1-epimerase (EC 5.1.3.3). Genes: E5S68_10005 (A0A4Z1DR15)
  alpha-D-glucose = beta-D-glucose [RHEA:10264]
